One subsystem of 2763669.3 (emmamglass/ProbioticsAndWomensHealth), a genome-scale metabolic model of Qiania dongpingensis: 9 reactions and 9 genes.
The model file names no subsystems; reactions are grouped by the subsystem or pathway that their identifiers have in BiGG, VMH, KEGG or MetaCyc, so a group may be only a fragment of its pathway.
The model names genes by KEGG entries, such as tce:A3L02_03705. These are probably homologs, not this organism's own genes.

reaction | equation | compartment | EC | gene rule | PMID
Maleate cis-trans-isomerase | Maleate <=> Fumarate | cytosol | 5.2.1.1 | tce:A3L02_03705 | -
(S,S)-Butane-2,3-diol:NAD+ oxidoreductase | (S,S)-2,3-Butanediol + NAD <=> NADH + H+ + ACTN | cytosol | 1.1.1.76 | amyy:YIM_25895 or nio:NITINOP_1309 | -
Acetoin:NAD+ oxidoreductase | ACTN + NAD <=> DTYL + NADH + H+ | cytosol | 1.1.1.-, 1.1.1.304, 1.1.1.5 | amyy:YIM_25895 or nio:NITINOP_1309 | -
(R)-Acetoin:NAD+ oxidoreductase | (-)-acetoin + NAD <=> NADH + H+ + DTYL | cytosol | 1.1.1.303 | amyy:YIM_25895 | -
(R,R)-Butane-2,3-diol:NAD+ oxidoreductase | BDOH + NAD <=> NADH + H+ + ACTN | cytosol | 1.1.1.4 | amyy:YIM_25895 | -
rxn02527 | Butanal + NADH + H+ <=> n-Butanol + NAD | cytosol | 1.1.1.- | ibu:IB211_02734c or gtl:EP073_02575 or csr:Cspa_c56790 or byl:A4V09_10740 | -
ENZRXN-201-RXN | NADPH + H+ + Butanal <=> NADP + n-Butanol | cytosol | 1.1.1.- | ibu:IB211_02734c or gtl:EP073_02575 or csr:Cspa_c56790 or byl:A4V09_10740 | -
butanal dehydrogenase | NAD + CoA + Butanal <=> NADH + H+ + Butyryl-CoA | cytosol | 1.2.1.10, 1.2.1.57, 1.2.1.87 | csci:HDCHBGLK_00499 | -
Butanoyl-Coa:Phosphate Butanoyltransferase | Phosphate + Butyryl-CoA <=> Butanoylphosphate + CoA | cytosol | 2.3.1.19 | ddf:DEFDS_1240 | -

Genes: tce:A3L02_03705, amyy:YIM_25895, nio:NITINOP_1309, ibu:IB211_02734c, gtl:EP073_02575, csr:Cspa_c56790, byl:A4V09_10740, csci:HDCHBGLK_00499, ddf:DEFDS_1240

Subsystem: Butanoate metabolism